Organism: Elaeis guineensis
Source: MapMan bin assignment (PLAZA 5.0)

Genes assigned to this bin (1):
- p5.00_sc00042_p0108

MapMan bin: RNA processing > organelle machinery > pre-mRNA splicing > mitochondrial RNA splicing > splicing factor (SLO3)
Identifier: 16.11.4.2.6
Parent bin: RNA processing > organelle machinery > pre-mRNA splicing > mitochondrial RNA splicing
